Bacterial secretion system - Brucella suis 1330
KEGG pathway bsi03070
Organism: Brucella suis 1330 (Prokaryotes > Bacteria > Alphaproteobacteria > Brucella)
Genes are placed on KEGG's reference pathway by orthology. The organism may not use every step.
Class: Environmental Information Processing > Membrane transport

Genes:
- BS1330_I0941: outer membrane efflux family protein [K12340]
- BS1330_I0887: SecD/SecF family protein-export membrane protein [K12257]
- BS1330_I1320: bifunctional preprotein translocase subunit SecD/SecF [K12257]
- secE (BS1330_I1246): preprotein translocase subunit SecE [K03073]
- secG (BS1330_I1133): preprotein translocase subunit SecG [K03075]
- secY (BS1330_I1209): preprotein translocase subunit SecY [K03076]
- BS1330_I0886: preprotein translocase, YajC subunit [K03210]
- BS1330_II1015: putative inner membrane protein translocase component YidC [K03217]
- secA (BS1330_I1939): preprotein translocase subunit SecA [K03070; EC 7.4.2.8]
- ftsY (BS1330_I1928): signal recognition particle-docking protein FtsY [K03110]
- secB (BS1330_I2066): preprotein translocase subunit SecB [K03071]
- ffh (BS1330_I1820): signal recognition particle protein [K03106; EC 3.6.5.4]
- tatA (BS1330_I0878): twin arginine translocase protein A [K03116]
- BS1330_I0879: sec-independent translocase [K03117]
- tatC (BS1330_I0880): Sec-independent protein translocase protein TatC [K03118]
- BS1330_II0069: type IV secretion system protein VirB1 [K03194]
- BS1330_II0068: type IV secretion system protein VirB2 [K03197]
- BS1330_II0067: type IV secretion system protein VirB3 [K03198]
- BS1330_II0065: type IV secretion system protein VirB5 [K03200]
- BS1330_II0063: type IV secretion system protein VirB7 [K03202]
- BS1330_II0061: type IV secretion system protein VirB9 [K03204]
- BS1330_II0064: type IV secretion system protein VirB6 [K03201]
- BS1330_II0062: type IV secretion system protein VirB8 [K03203]
- BS1330_II0060: type IV secretion system protein VirB10 [K03195]
- BS1330_II0066: type IV secretion system protein VirB4 [K03199; EC 7.4.2.8]
- BS1330_II0059: type IV secretion system protein VirB11 [K03196; EC 7.4.2.8]
